One subsystem of Path2Models BMID000000141315, a genome-scale metabolic model of Trichomonas vaginalis G3: 1 reaction and 1 gene.
The model assigns no subsystems; reactions are grouped by the KEGG pathway of their KEGG reaction, so a group may be only a fragment of its pathway. Arrows are two-way because the pipeline did not curate directions.

reaction | equation | compartment | EC | gene rule | PMID
sedoheptulose-7-phosphate:D-glyceraldehyde-3-phosphate glycolaldehydetransferase | sedoheptulose 7-phosphate(2-) + 1-deoxy-1-imino-D-erythrose 4-phosphate <=> 3-amino-3-deoxy-D-fructose 6-phosphate + D-ribose 5-phosphate | intracellular | 2.2.1.-, 2.2.1.1 | TVAG_212020 | -

Subsystem: Biosynthesis of ansamycins